One carbon pool by folate - Mycoplasmopsis equigenitalium
KEGG pathway meqi00670
Organism: Mycoplasmopsis equigenitalium (Prokaryotes > Bacteria > Mycoplasmatota > Mycoplasmopsis)
Derived from the reference map by orthology, which does not show that the pathway is active here.
Only part of this genome's gene assignments is listed here.
Class: Metabolism > Metabolism of cofactors and vitamins

Reactions:
Tetrahydrofolate <=> 5,10-Methylenetetrahydrofolate. 5,10-Methylenetetrahydrofolate + Glycine + H2O <=> Tetrahydrofolate + L-Serine (R00945, EC 2.1.2.1). Catalysed by glycine hydroxymethyltransferase: NPA09_02470.
L-Methionine => S-Adenosyl-L-methionine. Orthophosphate + Diphosphate + S-Adenosyl-L-methionine <=> ATP + L-Methionine + H2O (R00177, EC 2.5.1.6). Catalysed by S-adenosylmethionine synthetase: metK (NPA09_00070).
